EMBL GEMs Andreprevotia lacus DSM 23236: Citric Acid Cycle
Organism: Andreprevotia lacus DSM 23236
10 reactions and 12 genes.
The model file names no subsystems; reactions are grouped by the subsystem or pathway that their identifiers have in BiGG, VMH, KEGG or MetaCyc, so a group may be only a fragment of its pathway.

reaction | equation | compartment | EC | gene rule | PMID
AKGDb: Oxoglutarate dehydrogenase (dihydrolipoamide S-succinyltransferase) | CoA + S Succinyldihydrolipoamide -> Succinyl-CoA + Dihydrolipoamide | cytosol | 2.3.1.61 | WP_084090859.1 | -
SUCOAS: Succinyl-CoA synthetase (ADP-forming) | ATP + CoA + Succinate <-> ADP + Phosphate + Succinyl-CoA | cytosol | 6.2.1.5 | WP_084090861.1 and WP_084090862.1 | -
FUM: Fumarase | Fumarate + H2O <-> L-Malate | cytosol | 4.2.1.2 | WP_084089476.1 or WP_084090212.1 | -
MDH: Malate dehydrogenase | L-Malate + NAD+ <-> H+ + NADH + Oxaloacetate | cytosol | 1.1.1.37 | WP_084090850.1 | -
CS: Citrate synthase | Acetyl-CoA + H2O + Oxaloacetate -> Citrate + CoA + H+ | cytosol | 2.3.3.3 | WP_084088831.1 or WP_084090857.1 | -
ACONT: Aconitase | Citrate <-> Isocitrate | cytosol | 4.2.1.3 | WP_084090350.1 | -
ACONTb: Aconitase (half-reaction B, Isocitrate hydro-lyase) | Cis-Aconitate + H2O <-> Isocitrate | cytosol | 4.2.1.3 | WP_084090350.1 | -
ICDHyr: Isocitrate dehydrogenase (NADP) | Isocitrate + NADP+ <-> 2-Oxoglutarate + CO2 + NADPH | cytosol | 1.1.1.42 | WP_084088542.1 | -
AKGDH: 2-Oxogluterate dehydrogenase | 2-Oxoglutarate + CoA + NAD+ -> CO2 + NADH + Succinyl-CoA | cytosol | 2.3.1.61 | WP_084090858.1 and WP_084090859.1 and WP_084090860.1 | -
ACONTa: Aconitase (half-reaction A, Citrate hydro-lyase) | Citrate <-> Cis-Aconitate + H2O | cytosol | 4.2.1.3 | WP_084090350.1 | -

Genes: WP_084090350.1, WP_084090859.1, WP_084090858.1, WP_084090860.1, WP_084088831.1, WP_084090857.1, WP_084089476.1, WP_084090212.1, WP_084088542.1, WP_084090850.1, WP_084090861.1, WP_084090862.1